Photosynthesis > photorespiration > glycine decarboxylase complex > lipoamide-containing component H-protein
Citrus clementina, MapMan bin assignment (PLAZA 5.0)

Identifier: 1.3.4.4
Parent bin: Photosynthesis > photorespiration > glycine decarboxylase complex

Genes assigned to this bin (2):
- LOC18044642 (glycine cleavage system H protein, mitochondrial)
- LOC18051687 (glycine cleavage system H protein 2, mitochondrial)
